Path2Models BMID000000141841: Fatty acid elongation
Organism: Burkholderia thailandensis (strain E264 / ATCC 700388 / DSM 13276 / CIP 106301)
25 reactions and 34 genes.
The model assigns no subsystems; reactions are grouped by the KEGG pathway of their KEGG reaction, so a group may be only a fragment of its pathway. Arrows are two-way because the pipeline did not curate directions.

1. butanoyl-CoA:acetyl-CoA C-butanoyltransferase, EC 2.3.1.155, 2.3.1.16, 2.3.1.9
   CoA + 3-oxohexanoyl-CoA <=> acetyl-CoA(4-) + butanoyl-CoA  (intracellular)
   Genes: BTH_RS12500 or BTH_RS13935 or BTH_RS23140 or BTH_RS23695 or bktB or BTH_RS15080

2. Hexanoyl-CoA:acetyl-CoA C-acyltransferase, EC 2.3.1.155, 2.3.1.16, 2.3.1.9
   CoA + 3-oxooctanoyl-CoA <=> acetyl-CoA(4-) + hexanoyl-CoA  (intracellular)
   Genes: BTH_RS15080

3. Octanoyl-CoA:acetyl-CoA C-acyltransferase, EC 2.3.1.155, 2.3.1.16, 2.3.1.9
   CoA + 3-oxodecanoyl-CoA <=> acetyl-CoA(4-) + octanoyl-CoA(4-)  (intracellular)
   Genes: BTH_RS15080

4. Decanoyl-CoA:acetyl-CoA C-acyltransferase, EC 2.3.1.155, 2.3.1.16, 2.3.1.9
   CoA + 3-oxolauroyl-CoA <=> acetyl-CoA(4-) + decanoyl-CoA  (intracellular)
   Genes: BTH_RS15080

5. Lauroyl-CoA:acetyl-CoA C-acyltransferase, EC 2.3.1.155, 2.3.1.16, 2.3.1.9
   CoA + 3-oxotetradecanoyl-CoA <=> acetyl-CoA(4-) + lauroyl-CoA(4-)  (intracellular)
   Genes: BTH_RS15080

6. myristoyl-CoA:acetylCoA C-myristoyltransferase, EC 2.3.1.155, 2.3.1.16, 2.3.1.9
   CoA + 3-oxopalmitoyl-CoA(4-) <=> acetyl-CoA(4-) + myristoyl-CoA(4-)  (intracellular)
   Genes: BTH_RS15080

7. trans-Tetradec-2-enoyl-CoA reductase, EC 1.3.1.38, 1.3.1.8
   H(+) + NADPH + trans-tetradec-2-enoyl-CoA <=> myristoyl-CoA(4-) + NADP(+)  (intracellular)
   Genes: BTH_RS12490 or BTH_RS14900 or BTH_RS17735 or BTH_RS20645 or BTH_RS21570 or BTH_RS01510

8. hexadecanoyl-CoA:NADP+ trans-2-oxidoreductase, EC 1.3.1.38, 1.3.1.8
   H(+) + (E)-hexadec-2-enoyl-CoA + NADPH <=> NADP(+) + palmitoyl-CoA  (intracellular)
   Genes: BTH_RS12490 or BTH_RS14900 or BTH_RS17735 or BTH_RS20645 or BTH_RS21570 or BTH_RS01510

9. trans-Dodec-2-enoyl-CoA reductase, EC 1.3.1.38, 1.3.1.8
   H(+) + NADPH + trans-dodec-2-enoyl-CoA(4-) <=> lauroyl-CoA(4-) + NADP(+)  (intracellular)
   Genes: BTH_RS12490 or BTH_RS14900 or BTH_RS17735 or BTH_RS20645 or BTH_RS21570 or BTH_RS01510

10. trans-Dec-2-enoyl-CoA reductase, EC 1.3.1.38, 1.3.1.8
   H(+) + trans-dec-2-enoyl-CoA + NADPH <=> decanoyl-CoA + NADP(+)  (intracellular)
   Genes: BTH_RS12490 or BTH_RS14900 or BTH_RS17735 or BTH_RS20645 or BTH_RS21570 or BTH_RS01510

11. trans-Oct-2-enoyl-CoA reductase, EC 1.3.1.38, 1.3.1.8
   H(+) + NADPH + trans-oct-2-enoyl-CoA <=> octanoyl-CoA(4-) + NADP(+)  (intracellular)
   Genes: BTH_RS12490 or BTH_RS14900 or BTH_RS17735 or BTH_RS20645 or BTH_RS21570 or BTH_RS01510

12. trans-Hex-2-enoyl-CoA reductase, EC 1.3.1.38, 1.3.1.8
   H(+) + NADPH + trans-hex-2-enoyl-CoA <=> NADP(+) + hexanoyl-CoA  (intracellular)
   Genes: BTH_RS12490 or BTH_RS14900 or BTH_RS17735 or BTH_RS20645 or BTH_RS21570 or BTH_RS01510

13. Palmitoyl-CoA hydrolase, EC 3.1.2.2, 3.1.2.22
   H2O + palmitoyl-CoA <=> H(+) + palmitate + CoA  (intracellular)
   Genes: BTH_I0571 or BTH_RS23065 or BTH_RS17850 or BTH_RS25100

14. (S)-hydroxyhexanoyl-CoA:NAD+ oxidoreductase, EC 1.1.1.211, 1.1.1.35
   H(+) + NADH(2-) + 3-oxohexanoyl-CoA <=> (S)-3-hydroxyhexanoyl-CoA + NAD(+)  (intracellular)
   Genes: BTH_RS12505 or BTH_RS15075 or BTH_RS23130

15. (S)-Hydroxyhexanoyl-CoA hydro-lyase, EC 4.2.1.-, 4.2.1.17, 4.2.1.74
   H2O + trans-hex-2-enoyl-CoA <=> (S)-3-hydroxyhexanoyl-CoA  (intracellular)
   Genes: BTH_RS12505 or BTH_RS14035 or BTH_RS26970

16. (S)-hydroxyoctanoyl-CoA:NAD+ oxidoreductase, EC 1.1.1.211, 1.1.1.35
   H(+) + NADH(2-) + 3-oxooctanoyl-CoA <=> (S)-3-hydroxyoctanoyl-CoA + NAD(+)  (intracellular)
   Genes: BTH_RS12505 or BTH_RS15075 or BTH_RS23130

17. (S)-Hydroxyoctanoyl-CoA hydro-lyase, EC 4.2.1.17, 4.2.1.74
   H2O + trans-oct-2-enoyl-CoA <=> (S)-3-hydroxyoctanoyl-CoA  (intracellular)
   Genes: BTH_RS12505 or BTH_RS14035 or BTH_RS26970

18. (S)-hydroxydecanoyl-CoA:NAD+ oxidoreductase, EC 1.1.1.211, 1.1.1.35
   H(+) + NADH(2-) + 3-oxodecanoyl-CoA <=> (S)-3-hydroxydecanoyl-CoA + NAD(+)  (intracellular)
   Genes: BTH_RS12505 or BTH_RS15075 or BTH_RS23130

19. (S)-Hydroxydecanoyl-CoA hydro-lyase, EC 4.2.1.17, 4.2.1.74
   H2O + trans-dec-2-enoyl-CoA <=> (S)-3-hydroxydecanoyl-CoA  (intracellular)
   Genes: BTH_RS12505 or BTH_RS14035 or BTH_RS26970 or MetaCyc_GJMY_3761_MONOMER or MetaCyc_GJMY_5060_MONOMER or MetaCyc_GJMY_5141_MONOMER or MetaCyc_GJMY_565_MONOMER or MetaCyc_GJMY_363_MONOMER or MetaCyc_GJMY_567_MONOMER or MetaCyc_GJMY_1086_MONOMER or MetaCyc_GJMY_2506_MONOMER or MetaCyc_GJMY_2900_MONOMER or MetaCyc_GJMY_2903_MONOMER or MetaCyc_GJMY_3631_MONOMER or MetaCyc_GJMY_4292_MONOMER or MetaCyc_GJMY_5142_MONOMER

20. (S)-3-hydroxydodecanoyl-CoA:NAD+ oxidoreductase, EC 1.1.1.211, 1.1.1.35
   H(+) + NADH(2-) + 3-oxolauroyl-CoA <=> (S)-3-hydroxylauroyl-CoA + NAD(+)  (intracellular)
   Genes: BTH_RS12505 or BTH_RS15075 or BTH_RS23130

21. (S)-3-Hydroxydodecanoyl-CoA hydro-lyase, EC 4.2.1.17, 4.2.1.74
   H2O + trans-dodec-2-enoyl-CoA(4-) <=> (S)-3-hydroxylauroyl-CoA  (intracellular)
   Genes: BTH_RS12505 or BTH_RS14035 or BTH_RS26970

22. (S)-3-Hydroxytetradecanoyl-CoA:NAD+ oxidoreductase, EC 1.1.1.211, 1.1.1.35
   H(+) + NADH(2-) + 3-oxotetradecanoyl-CoA <=> (S)-3-hydroxytetradecanoyl-CoA + NAD(+)  (intracellular)
   Genes: BTH_RS12505 or BTH_RS15075 or BTH_RS23130

23. (S)-3-Hydroxytetradecanoyl-CoA hydro-lyase, EC 4.2.1.17, 4.2.1.74
   H2O + trans-tetradec-2-enoyl-CoA <=> (S)-3-hydroxytetradecanoyl-CoA  (intracellular)
   Genes: BTH_RS12505 or BTH_RS14035 or BTH_RS26970

24. (S)-3-Hydroxyhexadecanoyl-CoA:NAD+ oxidoreductase, EC 1.1.1.211, 1.1.1.35
   H(+) + NADH(2-) + 3-oxopalmitoyl-CoA(4-) <=> NAD(+) + (S)-3-hydroxypalmitoyl-CoA  (intracellular)
   Genes: BTH_RS12505 or BTH_RS15075 or BTH_RS23130

25. (S)-3-Hydroxyhexadecanoyl-CoA hydro-lyase, EC 4.2.1.17, 4.2.1.74
   H2O + (E)-hexadec-2-enoyl-CoA <=> (S)-3-hydroxypalmitoyl-CoA  (intracellular)
   Genes: BTH_RS12505 or BTH_RS14035 or BTH_RS26970